Pathway: Phosphotransferase system (PTS) - Saccharopolyspora erythraea
KEGG pathway sen02060
Organism: Saccharopolyspora erythraea (Prokaryotes > Bacteria > Actinomycetota > Saccharopolyspora)
Projected from a reference pathway through KEGG orthologs, so not all of it need apply to this organism.
Class: Environmental Information Processing > Membrane transport

The phosphoenolpyruvate (PEP)-dependent phosphotransferase system (PTS) is a major mechanism used by bacteria for uptake of carbohydrates, particularly hexoses, hexitols, and disaccharides, where the source of energy is from PEP. The PTS consists of two general components, enzyme I (EI) and histidine phosphocarrier protein (HPr), and of membrane-bound sugar specific permeases (enzymes II). Each enzyme II (EII) complex consists of one or two hydrophobic integral membrane domains (domains C and D) and two hydrophilic domains (domains A and B). EII complexes may exist as distinct proteins or as a single multidomain protein. The PTS catalyzes the uptake of carbohydrates and their conversion into their respective phosphoesters during transport. There are four successive phosphoryl transfers in the PTS. Initial autophosphorylation of EI, using PEP as a substrate, is followed by transfer of the phosphoryl group from EI to HPr. EIIA catalyzes the self-phosphoryl transfer from HPr after which the phosphoryl group is transferred to histidine or cysteine residues of EIIB. The sugar is transported through the membrane-bound EIIC and is phosphorylated by the appropriate sugar-specific EIIB.

[Interactions and regulation (reference wiring, genes placed by orthology)]
- ptsA activates ptsH/SACE_2276 [ptsH] by phosphorylation.
- ptsH/SACE_2276 [ptsH] activates SACE_2062 [crr] and SACE_2059 [nagE] by phosphorylation.
- SACE_2062 [crr] is linked to D-Glucose 6-phosphate (relation type not given).
- SACE_2059 [nagE] is linked to N-Acetyl-D-glucosamine 6-phosphate (relation type not given).
- SACE_2062 [crr] is linked to Maltose 6'-phosphate/D-Glucose 6-phosphate (relation type not given).
- SACE_2062 [crr] is linked to Arbutin 6-phosphate/Salicin 6-phosphate/6-Phospho-beta-D-glucosyl-(1,4)-D-glucose (relation type not given).
- SACE_2062 [crr] is linked to N-Acetylmuramic acid 6-phosphate (relation type not given).
- SACE_2062 [crr] is linked to alpha,alpha'-Trehalose 6-phosphate (relation type not given).
- ptsH/SACE_2276 [ptsH] activates fruA/SACE_2275 [fruA] by phosphorylation.
- D-Glucose is linked to SACE_2062 [crr] (relation type not given).
- fruB is linked to beta-D-Fructose 1,6-bisphosphate (relation type not given).
- N-Acetyl-D-glucosamine is linked to SACE_2059 [nagE] (relation type not given).
- Maltose/D-Glucose is linked to SACE_2062 [crr] (relation type not given).
- Arbutin/Salicin/Cellobiose is linked to SACE_2062 [crr] (relation type not given).
- alpha,alpha-Trehalose is linked to SACE_2062 [crr] (relation type not given).
- N-Acetylmuramate is linked to SACE_2062 [crr] (relation type not given).

[Genes]
- ptsA (SACE_2271): putative phosphoenolpyruvate-protein phosphotransferase enzyme I [K08483; EC 2.7.3.9]
- ptsA (SACE_7368): putative phosphoenolpyruvate-protein phosphotransferase enzyme I [K08483; EC 2.7.3.9]
- ptsH (SACE_2058): phosphocarrier protein hpr [K02784]
- SACE_2276: phosphocarrier, HPr family [K02784]
- SACE_2062: PTS system, glucose-specific component [K02777; EC 2.7.1.-]
- SACE_2059: PTS system, N-acetylglucosamine-specific IIBC subunit [K02804; EC 2.7.1.193]
- SACE_2275: phosphotransferase system, fructose IIC component [K02770; EC 2.7.1.202]
- fruA (SACE_2274): putative fructose-specific permease [K02768; EC 2.7.1.202]
- fruB (SACE_2273): putative 6-phosphofructokinase [K00882; EC 2.7.1.56]
